Organism: Solanum lycopersicum
Source: MapMan bin assignment (MapMan store resource 539)

Genes assigned to this bin (1):
- LOC101256669 (large ribosomal subunit protein uL10c)

MapMan bin: Protein biosynthesis > organelle machinery > plastidial ribosome biogenesis > large ribosomal subunit proteome > component uL10c or uL10m
Identifier: 17.6.2.2.8
Parent bin: Protein biosynthesis > organelle machinery > plastidial ribosome biogenesis > large ribosomal subunit proteome
